L-valine biosynthesis in Virgisporangium aliadipatigenens

Class: Amino-acid biosynthesis. Proteins placed by automatic annotation (unreviewed entries).

Sub-pathway: L-valine from pyruvate
Step 1 of 4: acetolactate synthase (EC 2.2.1.6). Genes: ilvB_1 (Val02_25800, A0A8J3YI63), ilvH (Val02_25810, A0A8J3YKK5)
  2 pyruvate + H(+) = (2S)-2-acetolactate + CO2 [RHEA:25249]
Step 2 of 4: ketol-acid reductoisomerase (NADP(+)) (EC 1.1.1.86); ketol-acid reductoisomerase [NAD(P)(+)] (EC 1.1.1.383). Genes: ilvC (Val02_25820, A0A8J3YKR5)
  (2R)-2,3-dihydroxy-3-methylbutanoate + NADP(+) = (2S)-2-acetolactate + NADPH + H(+) [RHEA:22068]
  (2R,3R)-2,3-dihydroxy-3-methylpentanoate + NADP(+) = (S)-2-ethyl-2-hydroxy-3-oxobutanoate + NADPH + H(+) [RHEA:13493]
Step 3 of 4: dihydroxy-acid dehydratase (EC 4.2.1.9). Genes: ilvD (Val02_25780, A0A8J3YJT4)
  (2R)-2,3-dihydroxy-3-methylbutanoate = 3-methyl-2-oxobutanoate + H2O [RHEA:24809]
  (2R,3R)-2,3-dihydroxy-3-methylpentanoate = (S)-3-methyl-2-oxopentanoate + H2O [RHEA:27694]
Step 4 of 4: branched-chain-amino-acid transaminase (EC 2.6.1.42). Genes: Val02_25880 (A0A8J4DQV2)
  L-leucine + 2-oxoglutarate = 4-methyl-2-oxopentanoate + L-glutamate [RHEA:18321]
  L-valine + 2-oxoglutarate = 3-methyl-2-oxobutanoate + L-glutamate [RHEA:24813]
  L-isoleucine + 2-oxoglutarate = (S)-3-methyl-2-oxopentanoate + L-glutamate [RHEA:24801]

Not placed at a step:
Other members. Genes: Val02_18280 (A0A8J3YIB5)
